ZNF615: predicted functional interactions
Reactome functional interaction network. Organism: Homo sapiens.

ZNF615 has a predicted functional interaction (classifier score) with KLF16 (0.89), SALL3 (0.89), SCRT1 (0.89), SNAI3 (0.89), ZBTB11 (0.89), ZBTB40 (0.89), ZBTB47 (0.89), ZBTB48 (0.89), ZFP1 (0.89), ZFP14 (0.91), ZFP2 (0.89), ZFP28 (0.89), ZFP3 (0.89), ZFP30 (0.91), ZFP37 (0.89), ZFP42 (0.89), ZFP69B (0.89), ZFP82 (0.89), ZFY (0.89), ZIM3 (0.89), ZKSCAN4 (0.89), ZKSCAN7 (0.89), ZKSCAN8 (0.90), ZNF100 (0.89), ZNF107 (0.89), ZNF132 (0.89), ZNF138 (0.89), ZNF140 (0.88), ZNF141 (0.90), ZNF142 (0.89), ZNF154 (0.89), ZNF155 (0.89), ZNF157 (0.89), ZNF160 (0.89), ZNF17 (0.88), ZNF18 (0.89), ZNF181 (0.89), ZNF182 (0.92), ZNF19 (0.89), ZNF197 (0.89), ZNF2 (0.89), ZNF211 (0.88), ZNF213 (0.89), ZNF215 (0.89), ZNF221 (0.89), ZNF222 (0.89), ZNF224 (0.88), ZNF225 (0.91), ZNF227 (0.89), ZNF229 (0.90), ZNF232 (0.89), ZNF233 (0.89), ZNF25 (0.89), ZNF250 (0.89), ZNF251 (0.89), ZNF256 (0.89), ZNF260 (0.88), ZNF263 (0.89), ZNF275 (0.89), ZNF28 (0.89), ZNF285 (0.89), ZNF287 (0.89), ZNF296 (0.89), ZNF30 (0.89), ZNF300 (0.89), ZNF302 (0.88), ZNF304 (0.90), ZNF317 (0.89), ZNF319 (0.89), ZNF322 (0.89), ZNF324 (0.89), ZNF333 (0.89), ZNF33A (0.89), ZNF33B (0.89), ZNF347 (0.90), ZNF35 (0.89), ZNF350 (0.94), ZNF354C (0.90), ZNF358 (0.89), ZNF362 (0.89), ZNF37A (0.89), ZNF382 (0.89), ZNF383 (0.94), ZNF396 (0.89), ZNF397 (0.89), ZNF415 (0.89), ZNF416 (0.89), ZNF417 (0.90), ZNF420 (0.91), ZNF430 (0.89), ZNF432 (0.94), ZNF436 (0.89), ZNF444 (0.89), ZNF445 (0.89), ZNF446 (0.89), ZNF449 (0.89), ZNF45 (0.90), ZNF454 (0.89), ZNF461 (0.91), ZNF471 (0.89), ZNF48 (0.89), ZNF483 (0.89), ZNF485 (0.89), ZNF486 (0.89), ZNF490 (0.89), ZNF491 (0.89), ZNF493 (0.90), ZNF497 (0.89), ZNF510 (0.90), ZNF514 (0.89), ZNF519 (0.89), ZNF528 (0.89), ZNF529 (0.88), ZNF534 (0.89), ZNF544 (0.89), ZNF546 (0.91), ZNF547 (0.89), ZNF548 (0.91), ZNF549 (0.88), ZNF554 (0.89), ZNF556 (0.89), ZNF557 (0.89), ZNF558 (0.88), ZNF560 (0.89), ZNF561 (0.89), ZNF562 (0.89), ZNF566 (0.90), ZNF567 (0.88), ZNF568 (0.92), ZNF569 (0.90), ZNF57 (0.89), ZNF570 (0.92), ZNF571 (0.91), ZNF574 (0.89), ZNF575 (0.89), ZNF576 (0.89), ZNF577 (0.91), ZNF582 (0.89), ZNF583 (0.90), ZNF584 (0.89), ZNF585A (0.91), ZNF585B (0.91), ZNF596 (0.89), ZNF597 (0.89), ZNF610 (0.89), ZNF611 (0.90), ZNF613 (0.93), ZNF614 (0.89), ZNF621 (0.89), ZNF623 (0.89).
ZNF615 has a predicted functional interaction (classifier score) with ZNF626 (0.89), ZNF629 (0.89), ZNF630 (0.89), ZNF641 (0.89), ZNF649 (0.94), ZNF653 (0.89), ZNF654 (0.88), ZNF658 (0.89), ZNF664 (0.90), ZNF665 (0.89), ZNF668 (0.89), ZNF669 (0.89), ZNF672 (0.89), ZNF677 (0.89), ZNF681 (0.89), ZNF682 (0.89), ZNF683 (0.89), ZNF684 (0.89), ZNF687 (0.89), ZNF688 (0.89), ZNF689 (0.89), ZNF692 (0.89), ZNF696 (0.89), ZNF701 (0.90), ZNF708 (0.89), ZNF71 (0.89), ZNF713 (0.89), ZNF726 (0.89), ZNF74 (0.89), ZNF75A (0.89), ZNF75D (0.89), ZNF76 (0.89), ZNF764 (0.89), ZNF765 (0.89), ZNF766 (0.91), ZNF77 (0.89), ZNF770 (0.89), ZNF771 (0.89), ZNF773 (0.89), ZNF776 (0.89), ZNF777 (0.89), ZNF780B (0.90), ZNF784 (0.89), ZNF786 (0.89), ZNF791 (0.89), ZNF80 (0.89), ZNF800 (0.89), ZNF808 (0.90), ZNF81 (0.89), ZNF823 (0.89), ZNF875 (0.89), ZNF90 (0.89), ZNF91 (0.88), ZNF92 (0.89), ZNF93 (0.89), ZSCAN10 (0.89), ZSCAN16 (0.89), ZSCAN2 (0.89), ZSCAN20 (0.89), ZSCAN25 (0.89), ZSCAN26 (0.89), ZSCAN29 (0.89), ZSCAN31 (0.89), ZSCAN32 (0.89), ZSCAN4 (0.89), ZSCAN5A (0.89), ZSCAN9 (0.89).